Organism: Beta vulgaris subsp. vulgaris
Source: MapMan bin assignment (MapMan store resource 534)

Reverse transcriptase protein component TERT (1):
bv1_022000_pmfj

Associated component POT (1):
bv4_085640_wnwd

Associated TERT:POT-interacting component ARM (2):
bv9_218640_zzkt bv_027850_uxfz

MapMan bin: Cell division > DNA replication > telomere replication > telomerase ribonucleoprotein complex
Identifier: 13.1.5.1
Parent bin: Cell division > DNA replication > telomere replication
Child terms with annotated genes: Cell division > DNA replication > telomere replication > telomerase ribonucleoprotein complex > reverse transcriptase protein component TERT (1); Cell division > DNA replication > telomere replication > telomerase ribonucleoprotein complex > associated component POT (1); Cell division > DNA replication > telomere replication > telomerase ribonucleoprotein complex > associated TERT:POT-interacting component ARM (2)
